Organism: Lachancea thermotolerans CBS 6340. Proteins placed by automatic annotation (unreviewed entries).

Sub-pathway: ergosterol from zymosterol
Step 1 of 5: sterol 24-C-methyltransferase (EC 2.1.1.41). Genes: KLTH0G03806g (C5DLV3)
  zymosterol + S-adenosyl-L-methionine = fecosterol + S-adenosyl-L-homocysteine + H(+) [RHEA:21128]

Not placed at a step:
Other members. Genes: KLTH0A05786g (C5DBW1)

Pathway: ergosterol biosynthesis (steroid metabolism) in Lachancea thermotolerans CBS 6340.
